AMP biosynthesis via de novo pathway in Methylotuvimicrobium alcaliphilum 20Z

Class: Purine metabolism. Proteins placed by automatic annotation (unreviewed entries).

Sub-pathway: AMP from IMP
Step 1 of 2: adenylosuccinate synthase (EC 6.3.4.4). Genes: purA (MEALZ_3058, G4T2J5)
  IMP + L-aspartate + GTP = N(6)-(1,2-dicarboxyethyl)-AMP + GDP + phosphate + 2 H(+) [RHEA:15753]
Step 2 of 2: adenylosuccinate lyase (EC 4.3.2.2). Genes: purB (MEALZ_2596, G4SXB5)
  (2S)-2-[5-amino-1-(5-phospho-beta-D-ribosyl)imidazole-4-carboxamido]succinate = 5-amino-1-(5-phospho-beta-D-ribosyl)imidazole-4-carboxamide + fumarate [RHEA:23920]
  N(6)-(1,2-dicarboxyethyl)-AMP = fumarate + AMP [RHEA:16853]
